Organism: Brachypodium distachyon
Source: MapMan bin assignment (PLAZA 5.0)

Genes assigned to this bin (1):
- LOC100827049 (50S ribosomal protein L27, chloroplastic)

MapMan bin: Protein biosynthesis > organelle machinery > plastidial ribosome > large ribosomal subunit proteome > component psRPL27
Identifier: 17.7.2.1.23
Parent bin: Protein biosynthesis > organelle machinery > plastidial ribosome > large ribosomal subunit proteome
